N(7)-methylguanine-tRNA biosynthesis in Psychroflexus sediminis

Class: tRNA modification. Proteins placed by automatic annotation (unreviewed entries).

Member: tRNA (guanine(46)-N(7))-methyltransferase (EC 2.1.1.33). Genes: trmB (SAMN04488027_11014, A0A1G7XXW6)
  guanosine(46) in tRNA + S-adenosyl-L-methionine = N(7)-methylguanosine(46) in tRNA + S-adenosyl-L-homocysteine [RHEA:42708]
